AGORA2 Ralstonia insidiosa FC1138: Citric acid cycle
Organism: Ralstonia insidiosa FC1138
20 reactions and 18 genes.

- Citrate <-> cis-Aconitate + Water in the cytosol. aconitase (half-reaction A, Citrate hydro-lyase) (EC 4.2.1.3), encoded by ACS15_RS07570 or (ACS15_RS05580 and ACS15_RS05580).
- cis-Aconitate + Water <-> Isocitrate in the cytosol. aconitase (half-reaction B, Isocitrate hydro-lyase) (EC 4.2.1.3), encoded by ACS15_RS07570 or (ACS15_RS05580 and ACS15_RS05580).
- Isocitrate -> glyoxylate + Succinate in the cytosol. Isocitrate lyase (EC 4.1.3.1), encoded by ACS15_RS18825 or ACS15_RS09465.
- Flavin adenine dinucleotide oxidized + Succinate <-> Flavin adenine dinucleotide reduced + Fumarate in the cytosol. succinate dehydrogenase (EC 1.3.5.2), encoded by ACS15_RS05615 or ACS15_RS05620 or (unknown gene and ACS15_RS05625 and ACS15_RS05630).
- Fumarate + Menaquinol 8 -> Menaquinone 8 + Succinate in the cytosol. fumarate reductase (EC 1.3.99.1), encoded by ACS15_RS05625 or (unknown gene and ACS15_RS05620 and ACS15_RS05615 and unknown genes or (ACS15_RS05630 and ACS15_RS05625).
- L-malate + Menaquinone 8 -> Menaquinol 8 + Oxaloacetate in the cytosol. Malate dehydrogenase (menaquinone 8 as acceptor) (EC 1.1.5.4), encoded by ACS15_RS25230.
- L-malate + Nicotinamide adenine dinucleotide <-> proton + Nicotinamide adenine dinucleotide - reduced + Oxaloacetate in the cytosol. Malate Dehydrogenase (EC 1.1.1.299, 1.1.1.37), encoded by ACS15_RS05605.
- Citrate + Coenzyme A + proton <-> Acetyl-CoA + Water + Oxaloacetate in the cytosol. Oxaloacetate synthase, reversible (EC 2.3.3.1, 2.3.3.3, 4.1.3.7), encoded by ACS15_RS27340 or ACS15_RS05640.
- Ubiquinone-8 + Succinate -> Fumarate + Ubiquinol-8 in the cytosol. succinate dehydrogenase (irreversible) (EC 1.3.5.2), encoded by ACS15_RS05625 or (unknown gene and ACS15_RS05620 and unknown gene and ACS15_RS05615 and unknown genes or (ACS15_RS05625 and ACS15_RS05630).
- 2-Demethylmenaquinol 8 + Fumarate -> 2-Demethylmenaquinone 8 + Succinate in the cytosol. fumarate reductase (EC 1.3.99.1), encoded by ACS15_RS05625 or unknown genes and ACS15_RS05620 and unknown gene and ACS15_RS05615) or (ACS15_RS05630 and ACS15_RS05625).
- ATP + Coenzyme A + Succinate <-> ADP + hydrogenphosphate + Succinyl-CoA in the cytosol. succinyl-CoA synthetase (ADP-forming) (EC 6.2.1.5), encoded by ACS15_RS02850 and ACS15_RS02845.
- dihydrolipoamide + Succinyl-CoA -> S-Succinyldihydrolipoamide + Coenzyme A in the cytosol. succinyl-CoA:enzyme N6-(dihydrolipoyl)lysine S-succinyltransferase, irreversible, encoded by ACS15_RS09930.
- 3-Carboxy-1-hydroxypropyl-ThPP + lipoamide <-> S-Succinyldihydrolipoamide + Thiamine diphosphate in the cytosol. 3-Carboxy-1-hydroxypropyl-ThPP:lipoamide (EC 1.2.4.2), encoded by ACS15_RS09935.
- 2-Oxoglutarate + proton + Thiamine diphosphate -> 3-Carboxy-1-hydroxypropyl-ThPP + Carbon dioxide in the cytosol. 2-oxoglutarate dehydrogenase (EC 1.2.4.2), encoded by ACS15_RS09935.
- Fumarate + Ubiquinol-8 -> Ubiquinone-8 + Succinate in the cytosol. fumarate reductase (EC 1.3.99.1), no gene assigned.
- Fumarate + Water <-> L-malate in the cytosol. Fumarase (EC 4.2.1.2), encoded by ACS15_RS05820 or ACS15_RS19065.
- Flavin adenine dinucleotide oxidized + L-malate -> Flavin adenine dinucleotide reduced + Oxaloacetate in the cytosol. (S)-Malate:FAD oxidoreductase, irreversible, encoded by ACS15_RS25230.
- L-malate + Ubiquinone-8 -> Oxaloacetate + Ubiquinol-8 in the cytosol. Malate dehydrogenase (ubiquinone 8 as acceptor) (EC 1.1.5.4), encoded by ACS15_RS25230.
- Citrate -> Acetate + Oxaloacetate in the cytosol. Citrate Lyase (EC 4.1.3.6), no gene assigned.
- Flavin adenine dinucleotide reduced + Ubiquinone-8 <-> Flavin adenine dinucleotide oxidized + Ubiquinol-8 in the cytosol. succinate dehyrdogenase (EC 1.3.99.1), encoded by (ACS15_RS05630 and ACS15_RS05625) or ACS15_RS05615 or ACS15_RS05620.